Multi-process regulation > Programmed Cell Death (PCD) system > PCD regulatory protein (CAD1)
Medicago truncatula, MapMan bin assignment (PLAZA 5.0)

Identifier: 27.2.11
Parent bin: Multi-process regulation > Programmed Cell Death (PCD) system

Genes assigned to this bin (2):
- Medtr2g017740
- Medtr4g027860
